A KEGG organism pathway
Organism: Plesiomonas shigelloides (Prokaryotes > Bacteria > Enterobacteria > Plesiomonas)
Genes are placed on KEGG's reference pathway by orthology. The organism may not use every step.
Only part of this genome's gene assignments is listed here.

Reactions:
* L-Tryptophan => Indole. L-Tryptophan + H2O <=> Indole + Pyruvate + Ammonia (R00673, EC 4.1.99.1). Catalysed by tryptophanase: tnaA (SAMEA2665130_0893).
* 3-Hydroxyanthranilate => Cinnavalininate. 2 3-Hydroxyanthranilate + 4 Oxygen <=> Cinnavalininate + 2 Superoxide + 2 Hydrogen peroxide + 2 H+ (R02670, EC 1.11.1.21). Catalysed by catalase-peroxidase: katG (SAMEA2665130_1456).
* Indolepyruvate => Indole-3-acetaldehyde. Indolepyruvate <=> Indole-3-acetaldehyde + CO2 (R01974, EC 4.1.1.74). Catalysed by indolepyruvate decarboxylase: ipdC (SAMEA2665130_1032).
* 2-Oxoadipate => Glutaryl-CoA. 2-Oxoadipate + CoA + NAD+ <=> Glutaryl-CoA + CO2 + NADH + H+ (R01933, EC 1.2.1.-). Catalysed by dihydrolipoyl dehydrogenase: lpdA (SAMEA2665130_0415), lpd (SAMEA2665130_2833); 2-oxoglutarate dehydrogenase E2 component (dihydrolipoamide succinyltransferase): sucB (SAMEA2665130_2192).
* Crotonoyl-CoA => (S)-3-Hydroxybutanoyl-CoA. (S)-3-Hydroxybutanoyl-CoA <=> Crotonoyl-CoA + H2O (R03026, EC 4.2.1.17). Catalysed by 3-hydroxyacyl-CoA dehydrogenase / enoyl-CoA hydratase / 3-hydroxybutyryl-CoA epimerase: fadJ (SAMEA2665130_0902); 3-hydroxyacyl-CoA dehydrogenase / enoyl-CoA hydratase / 3-hydroxybutyryl-CoA epimerase / enoyl-CoA isomerase: fadB (SAMEA2665130_3048).
* (S)-3-Hydroxybutanoyl-CoA => Acetoacetyl-CoA. (S)-3-Hydroxybutanoyl-CoA + NAD+ <=> Acetoacetyl-CoA + NADH + H+ (R01975, EC 1.1.1.35). Catalysed by 3-hydroxyacyl-CoA dehydrogenase / enoyl-CoA hydratase / 3-hydroxybutyryl-CoA epimerase: fadJ; 3-hydroxyacyl-CoA dehydrogenase / enoyl-CoA hydratase / 3-hydroxybutyryl-CoA epimerase / enoyl-CoA isomerase: fadB.
* Acetoacetyl-CoA => Acetyl-CoA. 2 Acetyl-CoA <=> CoA + Acetoacetyl-CoA (R00238, EC 2.3.1.9). Catalysed by acetyl-CoA C-acetyltransferase: thlA (SAMEA2665130_2024).

The pathway described above: Tryptophan metabolism - Plesiomonas shigelloides
KEGG pathway pshi00380
Class: Metabolism > Amino acid metabolism
